Photobacterium_phosphoreum_S39_bc34 (TheMEMOLab/SalmonMicrobialGenomeAtlas_SMGA): Vitamin B6 metabolism
Organism: Photobacterium phosphoreum
14 reactions and 9 genes.

1. Erythrose 4-phosphate dehydrogenase (E4PD), EC 1.2.1.72
   D-Erythrose 4-phosphate + Water + Nicotinamide adenine dinucleotide <-> 4-Phospho-D-erythronate + 2 proton + Nicotinamide adenine dinucleotide - reduced  (cytosol)
   Genes: Photobacterium_phosphoreum_S39_bc34__testmultiplegenomes.RAST.CDS.2297

2. Erythronate 4-phosphate (4per) dehydrogenase (PERD), EC 1.1.1.290
   4-Phospho-D-erythronate + Nicotinamide adenine dinucleotide <-> proton + Nicotinamide adenine dinucleotide - reduced + 2-Oxo-3-hydroxy-4-phosphobutanoate  (cytosol)
   Genes: Photobacterium_phosphoreum_S39_bc34__testmultiplegenomes.RAST.CDS.2648

3. O-Phospho-4-hydroxy-L-threonine:2-oxoglutarate aminotransferase (OHPBAT), EC 2.6.1.52
   L-glutamate + 2-Oxo-3-hydroxy-4-phosphobutanoate <-> 2-Oxoglutarate + O-Phospho-4-hydroxy-L-threonine  (cytosol)
   Genes: Photobacterium_phosphoreum_S39_bc34__testmultiplegenomes.RAST.CDS.819

4. 4-Hydroxy-L-threonine synthase (4HTHRS), EC 4.2.3, 4.2.3.1
   Water + O-Phospho-4-hydroxy-L-threonine -> 4-Hydroxy-L-threonine + hydrogenphosphate  (cytosol)
   Genes: Photobacterium_phosphoreum_S39_bc34__testmultiplegenomes.RAST.CDS.1415

5. NAD-dependent threonine 4-phosphate dehydrogenase (PHTHRDH)
   Nicotinamide adenine dinucleotide + O-Phospho-4-hydroxy-L-threonine <-> 2-Amino-3-oxo-4-phosphonooxybutyrate + proton + Nicotinamide adenine dinucleotide - reduced  (cytosol)
   Genes: Photobacterium_phosphoreum_S39_bc34__testmultiplegenomes.RAST.CDS.1541

6. 4-(phosphonooxy)threonine:NAD oxidoreductase (POTOR)
   Nicotinamide adenine dinucleotide + O-Phospho-4-hydroxy-L-threonine <-> 3-Amino-2-oxopropyl phosphate + Carbon dioxide + Nicotinamide adenine dinucleotide - reduced  (cytosol)
   Genes: Photobacterium_phosphoreum_S39_bc34__testmultiplegenomes.RAST.CDS.1541

7. pyridoxine 5-phosphate synthase (PDX5PSYN)
   3-Amino-2-oxopropyl phosphate + 1-deoxy-D-xylulose 5-phosphate -> 2 Water + proton + Pyridoxine 5-phosphate + hydrogenphosphate  (cytosol)
   Genes: Photobacterium_phosphoreum_S39_bc34__testmultiplegenomes.RAST.CDS.2331

8. Pyridoxine 5-Phosphate Oxidase (PDX5PO)
   O2 + Pyridoxine 5-phosphate -> Hydrogen peroxide + Pyridoxal 5-phosphate  (cytosol)
   Genes: Photobacterium_phosphoreum_S39_bc34__testmultiplegenomes.RAST.CDS.4263

9. Pyridoxal 5-Phosphate Phosphatase (PYDXPP), EC 3.1.3.74
   Water + Pyridoxal 5-phosphate -> hydrogenphosphate + Pyridoxal  (cytosol)
   Genes: Photobacterium_phosphoreum_S39_bc34__testmultiplegenomes.RAST.CDS.1926

10. Pyridoxal Kinase (PYDXK), EC 2.7.1.35
   ATP + Pyridoxal -> ADP + proton + Pyridoxal 5-phosphate  (cytosol)
   Genes: Photobacterium_phosphoreum_S39_bc34__testmultiplegenomes.RAST.CDS.3188

11. pyridoxine 5-phosphate oxidase (anaerboic (PDX5PO2)
   Nicotinamide adenine dinucleotide + Pyridoxine 5-phosphate -> proton + Nicotinamide adenine dinucleotide - reduced + Pyridoxal 5-phosphate  (cytosol)

12. Pyridoxamine Kinase (PYDAMK), EC 2.7.1.35
   ATP + Pyridoxamine -> ADP + proton + Pyridoxamine 5-phosphate  (cytosol)
   Genes: Photobacterium_phosphoreum_S39_bc34__testmultiplegenomes.RAST.CDS.3188

13. Pyridoxamine 5-Phosphate Oxidase (PYAM5POr)
   Water + O2 + Pyridoxamine 5-phosphate -> Hydrogen peroxide + Ammonium + Pyridoxal 5-phosphate  (cytosol)
   Genes: Photobacterium_phosphoreum_S39_bc34__testmultiplegenomes.RAST.CDS.4263

14. Pyridoxine Kinase (PYDXNK), EC 2.7.1.35
   ATP + Pyridoxine -> ADP + proton + Pyridoxine 5-phosphate  (cytosol)
   Genes: Photobacterium_phosphoreum_S39_bc34__testmultiplegenomes.RAST.CDS.3188

Genes: Photobacterium_phosphoreum_S39_bc34__testmultiplegenomes.RAST.CDS.1415, Photobacterium_phosphoreum_S39_bc34__testmultiplegenomes.RAST.CDS.2297, Photobacterium_phosphoreum_S39_bc34__testmultiplegenomes.RAST.CDS.819, Photobacterium_phosphoreum_S39_bc34__testmultiplegenomes.RAST.CDS.4263, Photobacterium_phosphoreum_S39_bc34__testmultiplegenomes.RAST.CDS.2331, Photobacterium_phosphoreum_S39_bc34__testmultiplegenomes.RAST.CDS.2648, Photobacterium_phosphoreum_S39_bc34__testmultiplegenomes.RAST.CDS.1541, Photobacterium_phosphoreum_S39_bc34__testmultiplegenomes.RAST.CDS.3188, Photobacterium_phosphoreum_S39_bc34__testmultiplegenomes.RAST.CDS.1926